A KEGG organism pathway
Organism: Oenococcus sp. UCMA 16435 (Prokaryotes > Bacteria > Bacilli > Oenococcus)
Projected from a reference pathway through KEGG orthologs, so not all of it need apply to this organism.

[Reactions]
* 3-Oxohexanoyl-CoA <=> Butanoyl-CoA + Acetyl-CoA. Acetyl-CoA + Butanoyl-CoA <=> CoA + 3-Oxohexanoyl-CoA (R01177, EC 2.3.1.9). Catalysed by acetyl-CoA C-acetyltransferase: DSM07_08330.
* Acetoacetyl-CoA <=> Acetyl-CoA. 2 Acetyl-CoA <=> CoA + Acetoacetyl-CoA (R00238, EC 2.3.1.9). Catalysed by acetyl-CoA C-acetyltransferase: DSM07_08330.
* Primary alcohol <=> Aldehyde. Primary alcohol + NAD+ <=> Aldehyde + NADH + H+ (R00623, EC 1.1.1.1). Catalysed by acetaldehyde dehydrogenase / alcohol dehydrogenase: adhE (DSM07_09610); alcohol dehydrogenase, propanol-preferring: adhP (DSM07_08320), DSM07_09215.

The pathway described above: Fatty acid degradation - Oenococcus sp. UCMA 16435
KEGG pathway oen00071
Class: Metabolism > Lipid metabolism
